Organism: Petunia axillaris
Source: MapMan bin assignment (PLAZA 5.0)

Large subunit alpha (2):
Peaxi162Scf00157g00039, Peaxi162Scf00789g00218

Large subunit beta (1):
Peaxi162Scf00074g02036

Medium subunit mu (2):
Peaxi162Scf00615g00516 Peaxi162Scf00102g00529

Small subunit sigma (2):
Peaxi162Scf00400g00511, Peaxi162Scf00438g00720

MapMan bin: Vesicle trafficking > post-Golgi trafficking > clathrin coated vesicle (CCV) machinery > AP-2 cargo adaptor complex
Identifier: 22.3.1.3
Parent bin: Vesicle trafficking > post-Golgi trafficking > clathrin coated vesicle (CCV) machinery
Child terms with annotated genes: Vesicle trafficking > post-Golgi trafficking > clathrin coated vesicle (CCV) machinery > AP-2 cargo adaptor complex > large subunit alpha (AP2A) (2); Vesicle trafficking > post-Golgi trafficking > clathrin coated vesicle (CCV) machinery > AP-2 cargo adaptor complex > large subunit beta (AP1/2B) (1); Vesicle trafficking > post-Golgi trafficking > clathrin coated vesicle (CCV) machinery > AP-2 cargo adaptor complex > medium subunit mu (AP2M) (2); Vesicle trafficking > post-Golgi trafficking > clathrin coated vesicle (CCV) machinery > AP-2 cargo adaptor complex > small subunit sigma (AP2S) (2)
